Degradation of flavonoids - Paenalkalicoccus suaedae
KEGG pathway psua00946
Organism: Paenalkalicoccus suaedae (Prokaryotes > Bacteria > Bacilli > Paenalkalicoccus)
Genes are placed on KEGG's reference pathway by orthology. The organism may not use every step.
Class: Metabolism > Biosynthesis of other secondary metabolites

## Reactions
* Daidzin => Daidzein. Daidzin + H2O <=> Daidzein + beta-D-Glucose (R13051, EC 3.2.1.21). Catalysed by beta-glucosidase: FLK61_39205.
* Genistin => Genistein. Genistin + H2O <=> Genistein + beta-D-Glucose (R13052, EC 3.2.1.21). Catalysed by beta-glucosidase: FLK61_39205.
* Isoquercitrin => Quercetin. Isoquercitrin + H2O <=> Quercetin + beta-D-Glucose (R13065, EC 3.2.1.21). Catalysed by beta-glucosidase: FLK61_39205.
* Naringenin 7-O-beta-D-glucoside => Naringenin. Naringenin 7-O-beta-D-glucoside + H2O <=> Naringenin + beta-D-Glucose (R13081, EC 3.2.1.21). Catalysed by beta-glucosidase: FLK61_39205.
